Organism: Eragrostis curvula
Source: MapMan bin assignment (PLAZA 5.0)

Genes assigned to this bin (3):
- EJB05_15534
- EJB05_15533
- EJB05_05189

MapMan bin: RNA processing > RNA chaperone activities > RNA chaperone (RZ1)
Identifier: 16.7.2
Parent bin: RNA processing > RNA chaperone activities
